Alginate biosynthesis in Tolumonas auensis DSM 9187

Class: Glycan biosynthesis. Proteins placed by automatic annotation (unreviewed entries).

Member: GDP-mannose 6-dehydrogenase (EC 1.1.1.132). Genes: Tola_1407 (C4LEK5)
  GDP-alpha-D-mannose + 2 NAD(+) + H2O = GDP-alpha-D-mannuronate + 2 NADH + 3 H(+) [RHEA:21728]
Other members. Genes: Tola_1412 (C4LEL0)
